Organism: Bacteroides helcogenes P 36-108. Proteins placed by automatic annotation (unreviewed entries).

Sub-pathway: N(2)-acetyl-L-ornithine from L-glutamate
Step 2 of 4: acetylglutamate kinase (EC 2.7.2.8). Genes: argB (Bache_0529, E6SW29)
  N-acetyl-L-glutamate + ATP = N-acetyl-L-glutamyl 5-phosphate + ADP [RHEA:14629]
Step 3 of 4: N-acetyl-gamma-glutamyl-phosphate reductase (EC 1.2.1.38). Genes: argC (Bache_0282, E6STV9)
  N-acetyl-L-glutamate 5-semialdehyde + phosphate + NADP(+) = N-acetyl-L-glutamyl 5-phosphate + NADPH + H(+) [RHEA:21588]

Sub-pathway: carbamoyl phosphate from bicarbonate
Step 1 of 1: carbamoyl-phosphate synthase (glutamine-hydrolyzing) (EC 6.3.5.5). Genes: carA (Bache_2101, E6SRG9)
  hydrogencarbonate + L-glutamine + 2 ATP + H2O = carbamoyl phosphate + L-glutamate + 2 ADP + phosphate + 2 H(+) [RHEA:18633]
  L-glutamine + H2O = L-glutamate + NH4(+) [RHEA:15889]

Sub-pathway: L-arginine from L-ornithine and carbamoyl phosphate
Step 3 of 3: argininosuccinate lyase (EC 4.3.2.1). Genes: Bache_0315 (E6SUC6)
  2-(N(omega)-L-arginino)succinate = fumarate + L-arginine [RHEA:24020]

Not placed at a step:
Member: N-succinylornithine carbamoyltransferase (EC 2.1.3.11). Genes: argF' (Bache_0330, E6SUE1)
  N(2)-succinyl-L-ornithine + carbamoyl phosphate = N(2)-succinyl-L-citrulline + phosphate + H(+) [RHEA:25884]
Other members. Genes: argR (Bache_0278, E6STV5), Bache_0280 (E6STV7)

Pathway: L-arginine biosynthesis (amino-acid biosynthesis) in Bacteroides helcogenes P 36-108.
